Acylcarnitine 12-hydroxydodecanoylcarnitine (SMP0124000, PW125456)

Organism: Homo sapiens
Category: Metabolite Pathway / Metabolic

Summary
12-hydroxydodecanoylcarnitine is an acylcarnitine. The general role of acylcarnitines is to transport acyl-groups, organic acids and fatty acids, from the cytoplasm into the mitochondria so that they can be broken down to produce energy. As part of this process, 12-hydroxydodecanoic acid is first transported into the cell via the long-chain fatty acid transport protein 1 (FATP1). Once inside the cell it undergoes a reaction to form an acyl-CoA derivative called 12-hydroxydodecanoyl-CoA. This reaction is facilitated by the long-chain fatty-acid CoA ligase 1 protein, which adds a CoA moiety to appropriate acyl groups. Many acyl-CoA groups will then further react with other zwitterionic compounds such as carnitine (to form acylcarnitines) and amino acids (to form acyl amides). The carnitine needed to form acylcarnitines inside the cell is transported into the cell by the organic cation/carnitine transporter 2. In forming an acylcarnitine derivative, 12-hydroxydodecanoyl-CoA reacts with L-carnitine to form 12-hydroxydodecanoylcarnitine. This reaction is catalyzed by carnitine O-palmitoyltransferase. This enzyme resides in the mitochondrial outer membrane. While this reaction takes place, the 12-hydroxydodecanoylcarnitine is moved into the mitochondrial intermembrane space. Following the reaction, the newly synthesized acylcarnitine is transported into the mitochondrial matrix by a mitochondrial carnitine/acylcarnitine carrier protein found in the mitochondrial inner membrane. Once in the matrix, 12-hydroxydodecanoylcarnitine can react with the carnitine O-palmitoyltransferase 2 enzyme found in the mitochondrial inner membrane to once again form 12-hydroxydodecanoyl-CoA and L-carnitine. 12-hydroxydodecanoyl-CoA then enters into the mitochondrial beta-oxidation pathway to form aceytl-CoA. Acetyl-CoA can go on to enter the TCA cycle, or it can react with L-carnitine to form L-acetylcarnitine in a reaction catalyzed by Carnitine O-acetyltransferase. This reaction can occur in both directions, and L-acetylcarnitine and CoA can react to form acetyl-CoA and L-carnitine in certain circumstances. Finally, acetyl-CoA in the cytosol can be catalyzed by acetyl-CoA carboxylase 1 to form malonyl-CoA, which inhibits the action of carnitine O-palmitoyltransferase 1, thereby preventing 12-hydroxydodecanoylcarnitine from forming and thereby preventing it from being transported into the mitochondria.

Proteins
Carnitine O-palmitoyltransferase 1, liver isoform (CPT1A, P50416); Long-chain fatty acid transport protein 1 (SLC27A1, Q6PCB7); Mitochondrial carnitine/acylcarnitine carrier protein (SLC25A20, O43772); Long-chain-fatty-acid--CoA ligase 1 (ACSL1, P33121); Acetyl-CoA carboxylase 1 (ACACA, Q13085); Malonyl-CoA decarboxylase, mitochondrial (MLYCD, O95822); Carnitine O-palmitoyltransferase 2, mitochondrial (CPT2, P23786); Carnitine O-acetyltransferase (CRAT, P43155); Transporter

Genes in the diagram
SLC22A5

Compounds and other labels in the diagram
12-Hydroxydodecanoic acid; Acetyl-CoA; Adenosine monophosphate; Adenosine triphosphate; Biotin; Carbon dioxide; Coenzyme A; Fatty Acids; L-Acetylcarnitine; L-Carnitine; Magnesium; Malonyl-CoA; Manganese; Pyrophosphate

Reactions among these elements
1. Malonyl-CoA => Acetyl-CoA + Carbon dioxide; enzyme: Malonyl-CoA decarboxylase, mitochondrial (MLYCD)
2. Acetyl-CoA + L-Carnitine <=> L-Acetylcarnitine + Coenzyme A; enzyme: Carnitine O-acetyltransferase (CRAT)
3. L-Acetylcarnitine + L-Carnitine => Acetyl-CoA + Coenzyme A; enzyme: Carnitine O-acetyltransferase (CRAT)
4. Acetyl-CoA => Malonyl-CoA; enzyme: Acetyl-CoA carboxylase 1 (ACACA)

References
PMID 1607358, PMID 8584017, PMID 14702039, PMID 12189492, PMID 7892212